Organism: Sphingopyxis alaskensis RB2256. Proteins placed by automatic annotation (unreviewed entries).

Member: 3-hydroxyisobutyrate dehydrogenase (EC 1.1.1.31). Genes: Sala_3056 (Q1GNL2)
  3-hydroxy-2-methylpropanoate + NAD(+) = 2-methyl-3-oxopropanoate + NADH + H(+) [RHEA:17681]

Pathway: L-valine degradation (amino-acid degradation) in Sphingopyxis alaskensis RB2256.
